DNA damage response > nucleotide excision repair (NER) > multi-functional TFIIh complex > CAK kinase module
Zea mays, MapMan bin assignment (PLAZA 5.0)

Identifier: 14.6.3.1
Parent bin: DNA damage response > nucleotide excision repair (NER) > multi-functional TFIIh complex
Child terms with annotated genes: DNA damage response > nucleotide excision repair (NER) > multi-functional TFIIh complex > CAK kinase module > scaffolding subunit TFB3 (2); DNA damage response > nucleotide excision repair (NER) > multi-functional TFIIh complex > CAK kinase module > cyclin subunit (1); DNA damage response > nucleotide excision repair (NER) > multi-functional TFIIh complex > CAK kinase module > cyclin-dependent kinase subunit (2)

DNA damage response > nucleotide excision repair (NER) > multi-functional TFIIh complex > CAK kinase module > scaffolding subunit TFB3 (2):
- LOC100284506 (CDK-activating kinase assembly factor MAT1 family protein)
- LOC103638012 (RNA polymerase II transcription factor B subunit 3)

DNA damage response > nucleotide excision repair (NER) > multi-functional TFIIh complex > CAK kinase module > cyclin subunit (1):
- LOC100283483 (uncharacterized LOC100283483)

DNA damage response > nucleotide excision repair (NER) > multi-functional TFIIh complex > CAK kinase module > cyclin-dependent kinase subunit (2):
LOC100272776, LOC100273893
